A KEGG organism pathway
Organism: Limulus polyphemus (Atlantic horseshoe crab) (Eukaryotes > Animals > other Arthropods > Chelicerates)
Derived from the reference map by orthology, which does not show that the pathway is active here.

Reaction sequence 1:
1) L-Tryptophan => L-Formylkynurenine. L-Tryptophan + Oxygen <=> L-Formylkynurenine (R00678, EC 1.13.11.11). Catalysed by tryptophan 2,3-dioxygenase: vermilion (106457998).
2) L-Formylkynurenine => L-Kynurenine. L-Formylkynurenine + H2O <=> Formate + L-Kynurenine (R01959, EC 3.5.1.9). Catalysed by arylformamidase: 106467665, 111086817.
3) L-Kynurenine => 3-Hydroxy-L-kynurenine. L-Kynurenine + Oxygen + NADPH + H+ <=> 3-Hydroxy-L-kynurenine + NADP+ + H2O (R01960, EC 1.14.13.9). Catalysed by kynurenine 3-monooxygenase: cn (106472047).
4) 3-Hydroxy-L-kynurenine => 3-Hydroxyanthranilate. 3-Hydroxy-L-kynurenine + H2O <=> 3-Hydroxyanthranilate + L-Alanine (R02668, EC 3.7.1.3). Catalysed by kynureninase: 106473268.
5) 3-Hydroxyanthranilate => 2-Amino-3-carboxymuconate semialdehyde. 3-Hydroxyanthranilate + Oxygen <=> 2-Amino-3-carboxymuconate semialdehyde (R02665, EC 1.13.11.6). Catalysed by 3-hydroxyanthranilate 3,4-dioxygenase: 106461868.
6) 2-Amino-3-carboxymuconate semialdehyde => 2-Aminomuconate semialdehyde. 2-Amino-3-carboxymuconate semialdehyde <=> 2-Aminomuconate semialdehyde + CO2 (R04323, EC 4.1.1.45). Catalysed by aminocarboxymuconate-semialdehyde decarboxylase: 106475773.
7) 2-Aminomuconate semialdehyde => 2-Aminomuconate. 2-Aminomuconate semialdehyde + NAD+ + H2O <=> 2-Aminomuconate + H+ + NADH (R03889, EC 1.2.1.32). Catalysed by aminomuconate-semialdehyde dehydrogenase: 106472110.

Reaction sequence 2 (genes listed for only part of it):
1) L-Tryptophan => 5-Hydroxy-L-tryptophan. Tetrahydrobiopterin + L-Tryptophan + Oxygen <=> 5-Hydroxy-L-tryptophan + Dihydrobiopterin + H2O (R01814, EC 1.14.16.4). Catalysed by tryptophan 5-monooxygenase: 106459616, 106470412.
2) 5-Hydroxy-L-tryptophan => Serotonin. 5-Hydroxy-L-tryptophan <=> Serotonin + CO2 (R02701, EC 4.1.1.28). Catalysed by aromatic-L-amino-acid/L-tryptophan decarboxylase: 106457524, 106460318, 106471537, 106475989, 106476882.
3) Serotonin => N-Acetylserotonin. Reaction R02911. No gene is listed for this step.
4) N-Acetylserotonin => Melatonin. Reaction R03130. No gene is listed for this step.

Further reactions:
* L-Tryptophan => Tryptamine. L-Tryptophan <=> Tryptamine + CO2 (R00685, EC 4.1.1.105, 4.1.1.28). Catalysed by aromatic-L-amino-acid/L-tryptophan decarboxylase: 106457524, 106460318, 106471537, 106475989, 106476882.
* 3-Hydroxyanthranilate => Cinnavalininate. 2 3-Hydroxyanthranilate + 4 Oxygen <=> Cinnavalininate + 2 Superoxide + 2 Hydrogen peroxide + 2 H+ (R02670, EC 1.11.1.6). Catalysed by catalase: 106466397.
* Indole-3-acetaldehyde => Indole-3-acetate. Indole-3-acetaldehyde + NAD+ + H2O <=> Indole-3-acetate + NADH + H+ (R02678, EC 1.2.1.3). Catalysed by aldehyde dehydrogenase (NAD+): 106461066, 106468487, 106477771; aldehyde dehydrogenase family 9 member A1: 106468030; aldehyde dehydrogenase family 7 member A1: Aldh7A1 (106464638).
* L-Formylkynurenine => Formylanthranilate. L-Formylkynurenine + H2O <=> Formylanthranilate + L-Alanine (R03936, EC 3.7.1.3). Catalysed by kynureninase: 106473268.
* Formylanthranilate => Anthranilate. Formylanthranilate + H2O <=> Formate + Anthranilate (R00988, EC 3.5.1.9). Catalysed by arylformamidase: 106467665, 111086817.
* L-Kynurenine => Anthranilate. L-Kynurenine + H2O <=> Anthranilate + L-Alanine (R00987, EC 3.7.1.3). Catalysed by kynureninase: 106473268.
* L-Kynurenine => 4-(2-Aminophenyl)-2,4-dioxobutanoate. L-Kynurenine + 2-Oxoglutarate <=> 4-(2-Aminophenyl)-2,4-dioxobutanoate + L-Glutamate (R01956, EC 2.6.1.7). Catalysed by kynurenine---oxoglutarate transaminase / cysteine-S-conjugate beta-lyase / glutamine---phenylpyruvate transaminase: 106468475, 106469927, 106473977, Kyat (106474038).
* 3-Hydroxy-L-kynurenine => 4-(2-Amino-3-hydroxyphenyl)-2,4-dioxobutanoate. 3-Hydroxy-L-kynurenine + 2-Oxoglutarate <=> 4-(2-Amino-3-hydroxyphenyl)-2,4-dioxobutanoate + L-Glutamate (R04171, EC 2.6.1.7). Catalysed by kynurenine---oxoglutarate transaminase / cysteine-S-conjugate beta-lyase / glutamine---phenylpyruvate transaminase: 106468475, 106469927, 106473977, Kyat.
* 3-Hydroxykynurenamine => 4,8-Dihydroxyquinoline. 3-Hydroxykynurenamine + Oxygen <=> 4,8-Dihydroxyquinoline + Ammonia + Hydrogen peroxide (R04907, EC 1.4.3.4). Catalysed by monoamine oxidase: 106461291, 106467192, 106469830.
* 2-Oxoadipate => Glutaryl-CoA. 2-Oxoadipate + CoA + NAD+ <=> Glutaryl-CoA + CO2 + NADH + H+ (R01933, EC 1.2.1.-). Catalysed by dihydrolipoyl dehydrogenase: 106471485; 2-oxoadipate dehydrogenase E1 component: 106463321.
* Glutaryl-CoA => Crotonoyl-CoA. Glutaryl-CoA + Electron-transferring flavoprotein <=> Crotonoyl-CoA + Reduced electron-transferring flavoprotein + CO2 (R02488, EC 1.3.8.6). Catalysed by glutaryl-CoA dehydrogenase: 106457462.
* Crotonoyl-CoA => (S)-3-Hydroxybutanoyl-CoA. (S)-3-Hydroxybutanoyl-CoA <=> Crotonoyl-CoA + H2O (R03026, EC 4.2.1.17). Catalysed by enoyl-CoA hydratase: 106464486; enoyl-CoA hydratase / long-chain 3-hydroxyacyl-CoA dehydrogenase: Mtpalpha (106465418).
* (S)-3-Hydroxybutanoyl-CoA => Acetoacetyl-CoA. (S)-3-Hydroxybutanoyl-CoA + NAD+ <=> Acetoacetyl-CoA + NADH + H+ (R01975, EC 1.1.1.35). Catalysed by 3-hydroxyacyl-CoA dehydrogenase: 106464795.
* Acetoacetyl-CoA => Acetyl-CoA. 2 Acetyl-CoA <=> CoA + Acetoacetyl-CoA (R00238, EC 2.3.1.9). Catalysed by acetyl-CoA C-acetyltransferase: 106461099, 106467774, 106470207.
* 5-Hydroxy-N-formylkynurenine => 5-Hydroxykynurenine. 5-Hydroxy-N-formylkynurenine + H2O <=> 5-Hydroxykynurenine + Formate (R04911, EC 3.5.1.9). Catalysed by arylformamidase: 106467665, 111086817.
* 5-Hydroxykynurenine => 5-Hydroxykynurenamine. 5-Hydroxykynurenamine + CO2 <=> 5-Hydroxykynurenine (R04909, EC 4.1.1.28). Catalysed by aromatic-L-amino-acid/L-tryptophan decarboxylase: 106457524, 106460318, 106471537, 106475989, 106476882.
* 5-Hydroxykynurenamine => 4,6-Dihydroxyquinoline. 5-Hydroxykynurenamine + H2O + Oxygen <=> 4,6-Dihydroxyquinoline + Ammonia + Hydrogen peroxide + H2O (R04908, EC 1.4.3.4). Catalysed by monoamine oxidase: 106461291, 106467192, 106469830.
* Serotonin => 5-Hydroxyindoleacetaldehyde. Serotonin + H2O + Oxygen <=> 5-Hydroxyindoleacetaldehyde + Ammonia + Hydrogen peroxide (R02908, EC 1.4.3.4). Catalysed by monoamine oxidase: 106461291, 106467192, 106469830.
* 5-Hydroxyindoleacetaldehyde => 5-Hydroxyindoleacetate. 5-Hydroxyindoleacetaldehyde + NAD+ + H2O <=> 5-Hydroxyindoleacetate + H+ + NADH (R04903, EC 1.2.1.3). Catalysed by aldehyde dehydrogenase (NAD+): 106461066, 106468487, 106477771; aldehyde dehydrogenase family 9 member A1: 106468030; aldehyde dehydrogenase family 7 member A1: Aldh7A1.
* Tryptamine => Indole-3-acetaldehyde. Tryptamine + H2O + Oxygen <=> Indole-3-acetaldehyde + Ammonia + Hydrogen peroxide (R02173, EC 1.4.3.4). Catalysed by monoamine oxidase: 106461291, 106467192, 106469830.

The pathway described above: Tryptophan metabolism - Limulus polyphemus (Atlantic horseshoe crab)
KEGG pathway lpol00380
Class: Metabolism > Amino acid metabolism

Modules complete in this genome:
* Tryptophan metabolism, tryptophan => kynurenine => 2-aminomuconate (M00038)
* NAD biosynthesis, tryptophan => quinolinate => NAD (M00912)
